BUD31: predicted functional interactions
Reactome functional interaction network. Organism: Homo sapiens.

- BUD31 has a predicted functional interaction (classifier score) with CIR1 (0.91), LSM5 (0.89), LSM7 (0.92), LSM8 (0.91), RBM39 (0.94), SNRPA (0.93), TRA2A (0.91), WDR5 (0.89), WDR83 (0.93), ZNF326 (0.91).